LRP1B
Organism: Gallus gallus

Ligands in cell-cell communication lists:
- SERPINE2: listed by ConnectomeDB2025; inferred from the human pair; PMID 12194987